Protein processing in endoplasmic reticulum - Campylobacter ureolyticus
KEGG pathway cure04141
Organism: Campylobacter ureolyticus (Prokaryotes > Bacteria > Campylobacterota > Campylobacter)
Derived from the reference map by orthology, which does not show that the pathway is active here.
Class: Genetic Information Processing > Folding, sorting and degradation

## Genes
* htpG (CUREO_0910): chaperone protein HtpG [K04079]
* CUREO_1317: heat-shock protein Hsp20 [K13993]
